L-threonine biosynthesis in Nocardiopsis composta

Class: Amino-acid biosynthesis. Proteins placed by automatic annotation (unreviewed entries).

Sub-pathway: L-threonine from L-aspartate
Step 1 of 5: aspartate kinase (EC 2.7.2.4). Genes: HDA36_003638 (A0A7W8VF33)
  L-aspartate + ATP = 4-phospho-L-aspartate + ADP [RHEA:23776]
Step 2 of 5: aspartate-semialdehyde dehydrogenase (EC 1.2.1.11). Genes: asd (HDA36_003637, A0A7W8VEX6)
  L-aspartate 4-semialdehyde + phosphate + NADP(+) = 4-phospho-L-aspartate + NADPH + H(+) [RHEA:24284]
Step 3 of 5: homoserine dehydrogenase (EC 1.1.1.3). Genes: HDA36_002800 (A0A7W8VDP3)
  L-homoserine + NAD(+) = L-aspartate 4-semialdehyde + NADH + H(+) [RHEA:15757]
  L-homoserine + NADP(+) = L-aspartate 4-semialdehyde + NADPH + H(+) [RHEA:15761]
Step 4 of 5: homoserine kinase (EC 2.7.1.39). Genes: thrB (HDA36_002798, A0A7W8VE96)
  L-homoserine + ATP = O-phospho-L-homoserine + ADP + H(+) [RHEA:13985]
Step 5 of 5: threonine synthase (EC 4.2.3.1). Genes: HDA36_002799 (A0A7W8VE45)
  O-phospho-L-homoserine + H2O = L-threonine + phosphate [RHEA:10840]
